Pyrimidine salvage in Propionibacterium freudenreichii sub freudenreichii 20271T

Genome GCF_000940845.1 (Actinomycetota); 5 of 11 orthologous groups present.

- Upp, Uracil phosphoribosyltransferase (COG0035; EC 2.4.2.9): RM25_RS09285 (WP_171035519.1, 208 aa)
- Udk, Uridine kinase (COG0572; EC 2.7.1.48): RM25_RS09505 (WP_044636380.1, 193 aa)
- NrdA, Ribonucleotide reductase alpha subunit (COG0209; EC 1.17.4.1): RM25_RS04390 (WP_013161187.1, 963 aa)
- Udp, Uridine phosphorylase (COG2820; EC 2.4.2.3): RM25_RS07160 (WP_044636238.1, 258 aa)
- URH1, Pyrimidine-specific ribonucleoside hydrolase (COG1957; EC 3.2.2.8): RM25_RS09065 (WP_013161776.1, 337 aa)
Not found in this genome: Cdd (COG0295), SsnA (COG0402), PyrR (COG2065), DeoA (COG0213), NrdB (COG0208), Tdk (COG1435)
